Menaquinone biosynthesis in Photobacterium swingsii

Class: Quinol/quinone metabolism. Proteins placed by automatic annotation (unreviewed entries).

Sub-pathway: menaquinol from 1,4-dihydroxy-2-naphthoate
Step 1 of 2: 1,4-dihydroxy-2-naphthoate polyprenyltransferase (EC 2.5.1.74). Genes: menA (C9I94_14030, A0A0J8VB58)
  an all-trans-polyprenyl diphosphate + 1,4-dihydroxy-2-naphthoate + H(+) = a 2-demethylmenaquinol + CO2 + diphosphate [RHEA:26478]
Step 2 of 2: demethylmenaquinone methyltransferase (EC 2.1.1.163); 2-methoxy-6-polyprenyl-1,4-benzoquinol methylase (EC 2.1.1.201). Genes: ubiE (C9I94_22260, A0A0J8V7G4)
  a 2-demethylmenaquinol + S-adenosyl-L-methionine = a menaquinol + S-adenosyl-L-homocysteine + H(+) [RHEA:42640]
  a 2-methoxy-6-(all-trans-polyprenyl)benzene-1,4-diol + S-adenosyl-L-methionine = a 5-methoxy-2-methyl-3-(all-trans-polyprenyl)benzene-1,4-diol + S-adenosyl-L-homocysteine + H(+) [RHEA:28286]

Not placed at a step:
Member: o-succinylbenzoate synthase (EC 4.2.1.113). Genes: menC (C9I94_16680, A0A0J8VAZ3)
  (1R,6R)-6-hydroxy-2-succinyl-cyclohexa-2,4-diene-1-carboxylate = 2-succinylbenzoate + H2O [RHEA:10196]
Member: isochorismate synthase (EC 5.4.4.2). Genes: menF (C9I94_16700, A0A0J8XXU8)
  chorismate = isochorismate [RHEA:18985]
Member: 2-succinyl-5-enolpyruvyl-6-hydroxy-3-cyclohexene-1-carboxylic-acid synthase (EC 2.2.1.9). Genes: menD (C9I94_16695, A0A2T3P407)
  isochorismate + 2-oxoglutarate + H(+) = 5-enolpyruvoyl-6-hydroxy-2-succinyl-cyclohex-3-ene-1-carboxylate + CO2 [RHEA:25593]
Member: 2-succinyl-6-hydroxy-2,4-cyclohexadiene-1-carboxylate synthase (EC 4.2.99.20). Genes: menH (C9I94_16690, A0A0J8VCK9)
  5-enolpyruvoyl-6-hydroxy-2-succinyl-cyclohex-3-ene-1-carboxylate = (1R,6R)-6-hydroxy-2-succinyl-cyclohexa-2,4-diene-1-carboxylate + pyruvate [RHEA:25597]
Member: 1,4-dihydroxy-2-naphthoyl-CoA synthase (EC 4.1.3.36). Genes: menB (C9I94_16685, A0A0J8VAI3)
  2-succinylbenzoyl-CoA + H(+) = 1,4-dihydroxy-2-naphthoyl-CoA + H2O [RHEA:26562]
